Target: A0A8I5ZKD8
Organism: Rattus norvegicus (translated from human by orthology)
Identifier: A0A8I5ZKD8

Regulation collected from pathway and interaction resources:
- A0A0G2K8Y1 acts on A0A8I5ZKD8 [PhosphoPoint, SPIKE; PMID 14743216, 17145710]
- Grk5 activates A0A8I5ZKD8 [PhosphoSite, SIGNOR, dbPTM, iPTMnet; PMID 21728385]
- Signalling regulators without a cited paper, each activates A0A8I5ZKD8: Gata4 [Cui2007, Wang]
- Binding partners, no direction known: A6HQV2 [KEGG]; A6IAK8 [KEGG]; A6JIQ4 [Cui2007, Wang]; A6K9B6 [KEGG]; Bag1 [Lit-BM-17, SPIKE; PMID 11741305, 16189514]; Cd101 [HPRD, SPIKE; PMID 16169070]; Cdc42 [SPIKE; PMID 20936779]; Cxcr1 [HPRD, InnateDB, Lit-BM-17; PMID 11751889]; Cxcr2 [HPRD, InnateDB, Lit-BM-17; PMID 11751889]; Hsp90aa1 [HINT, HPRD, SPIKE; PMID 10642522, 22504172, 9452498, 16189514]; Hspa1a [BioGRID, HPRD, SPIKE; PMID 8887650, 16713569]; Hspa8 [BioGRID, HINT; PMID 11687574, 11093761]; Olfm2 [HPRD, SPIKE; PMID 16169070]; Smad2 [HPRD, SPIKE; PMID 15231748]